Pathway: Glycosphingolipid biosynthesis - ganglio series - Kwoniella pini
KEGG pathway kpin00604
Organism: Kwoniella pini (Eukaryotes > Fungi > Basidiomycetes > Tremellomycetes)
Projected from a reference pathway through KEGG orthologs, so not all of it need apply to this organism.
Class: Metabolism > Glycan biosynthesis and metabolism

[Genes]
I206_100530 (30169166): (RefSeq) uncharacterized protein [K03372; EC 2.3.1.-]
